One subsystem of 2315729.3 (emmamglass/ProbioticsAndWomensHealth), a genome-scale metabolic model of Paenibacillus ottowii: 37 reactions and 58 genes.
The model file names no subsystems; reactions are grouped by the subsystem or pathway that their identifiers have in BiGG, VMH, KEGG or MetaCyc, so a group may be only a fragment of its pathway.
Identifiers like ppm:PPSC2_12215 are KEGG genes, often of other species, which seem to stand in for this genome's matching genes.

reaction | equation | compartment | EC | gene rule | PMID
4-Guanidinobutanamide amidohydrolase | 4-Guanidinobutanamide + H2O -> 4-Guanidinobutanoate + NH3 | cytosol | 3.5.1.4 | ppm:PPSC2_12215 or paee:R70331_07235 or pbd:PBOR_08270 or lagg:B0E33_10030 or fbt:D770_25305 or vei:Veis_0353 or mvq:MYVA_1393 | -
HPROa | trans-4-Hydroxy-L-proline + NAD <-> 3-Hydroxy-L-1-pyrroline-5-carboxylate + NADH + 2 H+ | cytosol | 1.5.1.2 | ppq:PPSQR21_028510 or bli:BL03773 | -
L-hydroxyproline dehydrogenase (NADP) | NADP + trans-4-Hydroxy-L-proline <-> NADPH + 2 H+ + 3-Hydroxy-L-1-pyrroline-5-carboxylate | cytosol | 1.5.1.2 | ppq:PPSQR21_028510 or bli:BL03773 | -
N4-Acetylaminobutanal:NAD+ oxidoreductase | N4-Acetylaminobutanal + H2O + NAD <-> 4-Acetamidobutanoate + NADH + 2 H+ | cytosol | 1.2.1.3 | ppm:PPSC2_00395 or ppq:PPSQR21_037100 | -
4-Aminobutyraldehyde:NAD+ oxidoreductase | 4-Aminobutanal + H2O + NADP <-> GABA + NADPH + 2 H+ | cytosol | 1.2.1.3 | ppm:PPSC2_00395 or ppq:PPSQR21_037100 | -
1-pyrroline dehydrogenase | H2O + NAD + 4-Aminobutanal <-> NADH + 2 H+ + GABA | cytosol | 1.2.1.-, 1.2.1.19, 1.2.1.3 | ppm:PPSC2_00395 or ppq:PPSQR21_037100 | -
L-Arginine,NADPH:oxygen oxidoreductase (nitric-oxide-forming) | 2 L-Arginine + 3 NADPH + 4 O2 + H+ -> 2 Citrulline + 2 NO + 4 H2O + 3 NADP | cytosol | 1.14.13.39 | toq:HCG51_05865 | -
N-(omega)-Hydroxyarginine,NADPH:oxygen oxidoreductase(nitric-oxide-forming) | 2 N-(omega)-Hydroxyarginine + NADPH + 2 O2 <-> 2 H2O + NADP + H+ + 2 Citrulline + 2 NO | cytosol | 1.14.13.165, 1.14.13.39 | toq:HCG51_05865 | -
L-Arginine,Nadph:Oxygen Oxidoreductase (N-(Omega)-Hydroxyarginine-Forming) | NADPH + O2 + L-Arginine + H+ -> H2O + NADP + N-(omega)-Hydroxyarginine | cytosol | 1.14.13.39 | toq:HCG51_05865 | -
ARGDC | L-Arginine + H+ <-> CO2 + Agmatine | cytosol | 4.1.1.19 | ppq:PPSQR21_031300 or ppq:PPSQR21_000160 | -
AGMATINE-DEIMINASE-RXN | Agmatine + H2O -> N-Carbamoylputrescine + NH3 | cytosol | 3.5.3.12 | ppoy:RE92_00730 | -
N-Carbamoylputrescine amidohydrolase | N-Carbamoylputrescine + H2O + 2 H+ -> CO2 + NH3 + Putrescine | cytosol | 3.5.1.53 | ppm:PPSC2_11605 | -
Acetyl-Coa:Putrescine N-Acetyltransferase | Putrescine + Acetyl-CoA -> N-Acetylputrescine + CoA + H+ | cytosol | 2.3.1.57 | hdl:HALDL1_16270 or cmp:Cha6605_3688 or ppm:PPSC2_22720 or chre:IE160_01480 or pola:BXQ17_05655 or nac:AQV86_03820 or blh:BaLi_c23370 or hau:Haur_2430 or apr:Apre_0536 or kol:Kole_1186 or lgr:LCGT_1327 or kpf:IX53_01195 | -
rxn05124 | gamma-L-Glutamylputrescine + H2O + O2 -> gamma-glutamyl-gamma-butyraldehyde + NH3 + H2O2 | cytosol | 1.4.3.-, 1.4.3.M3 | bac:BamMC406_5161 or ppv:NJ69_06650 or btt:HD73_0482 | -
carboxyspermidine carboxy-lyase (spermidine-forming) | (2S)-2-amino-5-[(3-aminopropyl)amino]pentanoate + H+ -> CO2 + Spermidine | cytosol | 4.1.1.-, 4.1.1.96 | ppq:PPSQR21_017270 | -
carboxynorspermidine carboxy-lyase (norspermidine-forming) | (2S)-2-amino-4-[(3-aminopropyl)amino]butanoate + H+ -> Bis(3-aminopropyl)amine + CO2 | cytosol | 4.1.1.-, 4.1.1.96 | ppq:PPSQR21_017270 | -
ARGININE-DEIMINASE-RXN | H2O + L-Arginine -> NH3 + Citrulline | cytosol | 3.5.3.6 | pkb:B4V02_07235 | -
Urea-1-carboxylate amidohydrolase | Allophanate + H2O + 3 H+ -> 2 CO2 + 2 NH3 | cytosol | 3.5.1.54 | ndp:E2C04_14660 | -
ARGINASE-RXN | H2O + L-Arginine <-> Ornithine + Urea | cytosol | 3.5.3.1 | ppm:PPSC2_19725 | -
Ornithine Decarboxylase | Ornithine + H+ -> CO2 + Putrescine | cytosol | 4.1.1.17 | nsh:GXM_10276 | -
Carbamoyl-phosphate:L-ornithine carbamoyltransferase | Ornithine + Carbamoylphosphate -> Phosphate + H+ + Citrulline | cytosol | 2.1.3.3 | ppq:PPSQR21_046320 or pta:HPL003_26875 | -
L-Ornithine Ammonia-Lyase (Cyclizing; L-Proline-Forming) | Ornithine -> L-Proline + NH3 | cytosol | 4.3.1.12 | car:cauri_1343 | -
1-pyrroline-5-carboxylate reductase | L-Proline + NADP <-> 1-Pyrroline-5-carboxylate + NADPH + 2 H+ | cytosol | 1.5.1.2 | ppq:PPSQR21_028510 or bli:BL03773 | -
1-pyrroline-5-carboxylate reductase | NAD + L-Proline <-> NADH + 2 H+ + 1-Pyrroline-5-carboxylate | cytosol | 1.5.1.2 | ppq:PPSQR21_028510 or bli:BL03773 | -
Proline Racemase | L-Proline -> D-Proline | cytosol | 5.1.1.4 | hdi:HDIA_0807 | -
2-N-acetyl-L-ornithine:L-glutamate N-acetyltransferase | L-Glutamate + N-Acetylornithine <-> Ornithine + N-Acetyl-L-glutamate | cytosol | 2.3.1.35 | ppm:PPSC2_22925 | -
ACETYLGLUTKIN-RXN | ATP + N-Acetyl-L-glutamate <-> ADP + n-acetylglutamyl-phosphate | cytosol | 2.7.2.8 | ppq:PPSQR21_046340 | -
N-Acetyl-G-Glutamyl-Phosphate Reductase, Irreversible, Mitochondrial | n-acetylglutamyl-phosphate + NADPH + H+ <-> 2-Acetamido-5-oxopentanoate + NADP + Phosphate | cytosol | 1.2.1.38 | ppo:PPM_4550 | -
2-N-acetyl-L-ornithine:2-oxoglutarate 5-aminotransferase | N-Acetylornithine + 2-Oxoglutarate <-> L-Glutamate + 2-Acetamido-5-oxopentanoate | cytosol | 2.6.1.11 | ppm:PPSC2_22915 | -
Amino-Acid N-Acetyltransferase | Acetyl-CoA + L-Glutamate -> N-Acetyl-L-glutamate + CoA + H+ | cytosol | 2.3.1.1 | teh:GKE56_10025 or acp:A2cp1_1084 or ruj:E5Z56_03810 or sth:STH2891 or dsy:DSY1415 or ppoy:RE92_17485 or ppq:PPSQR21_034350 or ppm:PPSC2_22925 | -
L-erythro-4-Hydroxyglutamate:2-oxoglutarate aminotransferase | (2S,4R)-2-amino-4-hydroxypentanedioate + 2-Oxoglutarate <-> L-Glutamate + (2R)-2-hydroxy-4-oxopentanedioate | cytosol | 2.6.1.1, 2.6.1.23 | tphg:FUT81_09625 | -
ATP-L-glutamate 5-phosphotransferase | ATP + L-Glutamate <-> ADP + L-Glutamyl 5-phosphate | cytosol | 2.7.2.11 | ppq:PPSQR21_028490 | -
Glutamate-5-Semialdehyde Dehydrogenase, Glyoxysome | L-Glutamyl 5-phosphate + NADPH + H+ -> L-Glutamate5-semialdehyde + NADP + Phosphate | cytosol | 1.2.1.41 | ppq:PPSQR21_028500 | -
D-4-Hydroxy-2-oxoglutarate glyoxylate-lyase | (2R)-2-hydroxy-4-oxopentanedioate <-> Pyruvate + Glyoxalate | cytosol | 4.1.1.3, 4.1.2.14, 4.1.3.16 | dor:Desor_3029 | -
Creatinine amidohydrolase | Creatinine + H2O <-> Creatine | cytosol | 3.5.2.10 | crs:FQB35_12790 | -
ATP:creatine N-phosphotransferase | ATP + Creatine <-> Phosphocreatine + ADP + H+ | cytosol | 2.7.3.2 | mxa:MXAN_2252 | -
Creatinine iminohydrolase | H2O + H+ + Creatinine <-> N-Methylhydantoin + NH3 | cytosol | 3.5.4.1, 3.5.4.21 | sfa:Sfla_2548 | -

Genes: ppm:PPSC2_12215, paee:R70331_07235, pbd:PBOR_08270, lagg:B0E33_10030, fbt:D770_25305, vei:Veis_0353, mvq:MYVA_1393, ppoy:RE92_00730, ppq:PPSQR21_028510, bli:BL03773, hdl:HALDL1_16270, cmp:Cha6605_3688, ppm:PPSC2_22720, chre:IE160_01480, pola:BXQ17_05655, nac:AQV86_03820, blh:BaLi_c23370, hau:Haur_2430, apr:Apre_0536, kol:Kole_1186, lgr:LCGT_1327, kpf:IX53_01195, nsh:GXM_10276, ppm:PPSC2_00395, ppq:PPSQR21_037100, toq:HCG51_05865, ppq:PPSQR21_031300, ppq:PPSQR21_000160, teh:GKE56_10025, acp:A2cp1_1084, ruj:E5Z56_03810, sth:STH2891, dsy:DSY1415, ppoy:RE92_17485, ppq:PPSQR21_034350, ppm:PPSC2_22925, bac:BamMC406_5161, ppv:NJ69_06650, btt:HD73_0482, dor:Desor_3029, hdi:HDIA_0807, ppo:PPM_4550, ppq:PPSQR21_017270, ppq:PPSQR21_028500, ppq:PPSQR21_046320, pta:HPL003_26875, pkb:B4V02_07235, ndp:E2C04_14660, ppm:PPSC2_11605, mxa:MXAN_2252, ppm:PPSC2_19725, tphg:FUT81_09625, ppq:PPSQR21_046340, ppm:PPSC2_22915, crs:FQB35_12790, car:cauri_1343, ppq:PPSQR21_028490, sfa:Sfla_2548

Subsystem: Arginine and proline metabolism